ABC transporters - Desulfurella acetivorans
KEGG pathway dav02010
Organism: Desulfurella acetivorans (Prokaryotes > Bacteria > Campylobacterota > Desulfurella)
Projected from a reference pathway through KEGG orthologs, so not all of it need apply to this organism.
Class: Environmental Information Processing > Membrane transport

Interactions and regulation (reference wiring, genes placed by orthology)
  Orthophosphate is linked to the complex of DESACE_05080 [pstB] + pstA + pstC + DESACE_00345 [pstS]/DESACE_08515 [pstS]/DESACE_05095 [pstS] (relation type not given).
  Molybdate/Tungstate is linked to the complex of DESACE_00705 [wtpC] + DESACE_00695 [wtpB] + DESACE_00690 [wtpA] (relation type not given).
  L-Glutamine is linked to the complex of DESACE_04100 [glnQ] + glnP + glnH (relation type not given).
  Lipopolysaccharide is linked to the complex of DESACE_00210 [wzt] + DESACE_00215 [wzm] (relation type not given).
  Molybdate is linked to the complex of DESACE_07840 [modC] + DESACE_07845 [modB] + DESACE_02795 [modA]/DESACE_08375 [modA]/DESACE_08380 [modA] (relation type not given).
  Lipoprotein is linked to the complex of DESACE_02395 [lolD] + DESACE_02390 [lolC_E_F] (relation type not given).
  Lipopolysaccharide is linked to the complex of DESACE_01100 [lptB] + DESACE_08235 [lptG] + DESACE_07065 [lptF] (relation type not given).
  L-Valine/L-Leucine/L-Isoleucine is linked to the complex of livF group (livF, DESACE_00960 [livF], DESACE_01005 [livF], DESACE_02270 [livF]) + DESACE_00965 [livG] group (DESACE_00965 [livG], DESACE_01010 [livG], DESACE_02265 [livG], DESACE_04815 [livG]) + DESACE_00970 [livM] group (DESACE_00970 [livM], DESACE_01015 [livM], DESACE_02260 [livM], DESACE_04810 [livM]) + DESACE_00975 [livH] group (DESACE_00975 [livH], DESACE_01020 [livH], DESACE_04805 [livH], DESACE_09180 [livH], DESACE_02255 [livH]) + DESACE_01025 [livK] group (DESACE_01025 [livK], DESACE_04800 [livK], DESACE_09175 [livK], DESACE_02250 [livK]) (relation type not given).
  Phospholipid is linked to the complex of DESACE_02055 [mlaF]/DESACE_08715 [mlaF] + DESACE_02050 [mlaE]/DESACE_08720 [mlaE] + DESACE_02060 [mlaD]/DESACE_08710 [mlaD] (relation type not given).
  Zinc cation is linked to the complex of DESACE_05015 [znuC] + DESACE_05020 [znuB] + DESACE_05010 [znuA] (relation type not given).

Genes
  DESACE_00690: molybdate ABC transporter substrate-binding protein [K15495]
  DESACE_00695: molybdenum ABC transporter permease [K15496]
  DESACE_00705: hypothetical protein [K15497; EC 7.3.2.5, 7.3.2.6]
  DESACE_02795: hypothetical protein [K02020]
  DESACE_08375: hypothetical protein [K02020]
  DESACE_08380: hypothetical protein [K02020]
  DESACE_07845: molybdenum ABC transporter permease [K02018]
  DESACE_07840: GTPase [K02017; EC 7.3.2.5]
  DESACE_02060: hypothetical protein [K02067]
  DESACE_08710: hypothetical protein [K02067]
  DESACE_02050: ABC transporter permease [K02066]
  DESACE_08720: ABC transporter permease [K02066]
  DESACE_02055: organic solvent ABC transporter ATP-binding protein [K02065]
  DESACE_08715: iron ABC transporter ATP-binding protein [K02065]
  DESACE_00345: phosphate ABC transporter substrate-binding protein [K02040]
  DESACE_08515: phosphate ABC transporter substrate-binding protein [K02040]
  DESACE_05095: phosphate ABC transporter substrate-binding protein [K02040]
  pstC (DESACE_05090): phosphate transporter permease subunit PstC [K02037]
  pstA (DESACE_05085): phosphate transporter permease subunit PtsA [K02038]
  DESACE_05080: phosphate ABC transporter ATP-binding protein [K02036; EC 7.3.2.1]
  glnH (DESACE_04090): amino acid ABC transporter substrate-binding protein [K10036]
  glnP (DESACE_04095): glutamine ABC transporter permease [K10037]
  DESACE_04100: peptide ABC transporter ATP-binding protein [K10038; EC 7.4.2.1]
  DESACE_01025: branched-chain amino acid ABC transporter substrate-binding protein [K01999]
  DESACE_04800: branched-chain amino acid ABC transporter substrate-binding protein [K01999]
  DESACE_09175: ABC transporter substrate-binding protein [K01999]
  DESACE_02250: branched-chain amino acid ABC transporter substrate-binding protein [K01999]
  DESACE_00975: amino acid ABC transporter [K01997]
  DESACE_01020: hypothetical protein [K01997]
  DESACE_04805: branched-chain amino acid ABC transporter permease [K01997]
  DESACE_09180: ABC transporter permease [K01997]
  DESACE_02255: ABC transporter permease [K01997]
  DESACE_00970: amino acid ABC transporter [K01998]
  DESACE_01015: hypothetical protein [K01998]
  DESACE_02260: branched-chain amino acid ABC transporter permease [K01998]
  DESACE_04810: branched-chain amino acid ABC transporter permease [K01998]
  DESACE_00965: amino acid ABC transporter ATP-binding protein [K01995]
  DESACE_01010: ABC transporter [K01995]
  DESACE_02265: ABC transporter [K01995]
  DESACE_04815: branched-chain amino acid ABC transporter ATP-binding protein [K01995]
  DESACE_00960: amino acid ABC transporter ATP-binding protein [K01996]
  DESACE_01005: amino acid ABC transporter ATPase [K01996]
  DESACE_02270: amino acid ABC transporter ATPase [K01996]
  livF (DESACE_04820): amino acid ABC transporter ATP-binding protein [K01996]
  DESACE_05010: hypothetical protein [K09815]
  DESACE_05020: hypothetical protein [K09816]
  DESACE_05015: zinc ABC transporter ATP-binding protein [K09817; EC 7.2.2.20]
  DESACE_00215: hypothetical protein [K09690]
  DESACE_00210: sugar ABC transporter ATP-binding protein [K09691; EC 7.5.2.14]
  DESACE_02390: hypothetical protein [K09808]
  DESACE_02395: ABC transporter ATP-binding protein [K09810; EC 7.6.2.-]
  DESACE_07065: hypothetical protein [K07091]
  DESACE_08235: hypothetical protein [K11720]
  DESACE_01100: ABC transporter ATP-binding protein [K06861; EC 7.5.2.5]
  DESACE_00070: hypothetical protein [K09811]
  DESACE_02435: ABC transporter permease [K11085; EC 7.5.2.6]
  DESACE_00275: peptidase [K12536]
  DESACE_09150: ABC transporter ATP-binding protein [K02471]
